coenzyme A biosynthesis I (prokaryotic) in Fistulifera solaris
Subsystem of 16bestgem Fistulifera solaris, a genome-scale metabolic model of Fistulifera solaris. It holds 4 reactions and 27 genes.

- (R)-4'-phosphopantothenate + L-cysteine + CTP → (R)-4'-phosphopantothenoyl-L-cysteine + diphosphate + CMP + H+ in the cytosol. phosphopantothenate-cysteine ligase, encoded by FisN_37Lh027 and FisN_37Hh027.
- H+ + (R)-4'-phosphopantothenoyl-L-cysteine → 4'-phosphopantetheine + CO2 in the cytosol. phosphopantothenoylcysteine decarboxylase, encoded by (FisN_24Hh159 and FisN_24Lh159) or (FisN_1Lh622 and FisN_1Hh622) or (FisN_17Hh031 and FisN_17Lh031) or (FisN_12Hh144 and FisN_12Lh144) or (FisN_8Lh327 and FisN_8Hh327).
- H+ + 4'-phosphopantetheine + ATP → 3'-dephospho-CoA + diphosphate in the cytosol. pantetheine-phosphate adenylyltransferase, encoded by (FisN_23Lh088 and FisN_23Hh088) or (FisN_4Hh054 and FisN_4Lh054) or (FisN_39Lh010 and FisN_39Hh010) or (FisN_22Hh043).
- 3'-dephospho-CoA + ATP → CoA + ADP + H+ in the cytosol. dephospho-CoA kinase, encoded by (FisN_23Lh088 and FisN_23Hh088) or (FisN_39Lh010 and FisN_39Hh010) or (FisN_39Lh010 and FisN_39Hh010 and FisN_9Lh226 and FisN_9Hh226) or (FisN_23Hh206 and FisN_1Lh190 and FisN_23Lh206 and FisN_1Hh190) or (FisN_5Lh233 and FisN_5Hh233) or (FisN_9Lh226 and FisN_9Hh226).